Hexose metabolism in Paenibacillus rigui

Class: Carbohydrate metabolism. Proteins placed by automatic annotation (unreviewed entries).

Member: aldose 1-epimerase (EC 5.1.3.3). Genes: CF651_23280 (A0A229UK58)
  alpha-D-glucose = beta-D-glucose [RHEA:10264]
